Organism: Calypte anna. Proteins placed by automatic annotation (unreviewed entries).

Other members. Genes: N300_03254 (A0A091HPY6)

Pathway: fatty acid metabolism (lipid metabolism) in Calypte anna.
